L-alanine degradation via transaminase pathway in Ramularia collo-cygni

Class: Amino-acid degradation. Proteins placed by automatic annotation (unreviewed entries).

Other members. Genes: RCC_03806 (A0A2D3UZX2)
